Organism: Phenylobacterium zucineum HLK1, genome GCF_000017265.1 (Alphaproteobacteria); 10 of 11 orthologous groups of one pathway present.

- IlvA, Threonine deaminase (COG1171; EC 4.3.1.19): PHZ_RS02205 (WP_012520967.1, 329 aa), PHZ_RS18505 (WP_041373700.1, 402 aa)
  L-threonine = 2-oxobutanoate + NH4(+)
- IlvB, Acetolactate synthase large subunit (COG0028; EC 2.2.1.6): PHZ_RS03065 (WP_012521129.1, 513 aa), PHZ_RS04775 (WP_041373189.1, 596 aa), PHZ_RS11730 (WP_012522688.1, 577 aa)
  2 pyruvate + H(+) = (2S)-2-acetolactate + CO2
- IlvH, Acetolactate synthase small subunit (COG0440; EC 2.2.1.6): PHZ_RS04745 (WP_012521429.1, 182 aa)
  2 pyruvate + H(+) = (2S)-2-acetolactate + CO2
- IlvC, Ketol-acid reductoisomerase (COG0059; EC 1.1.1.86): PHZ_RS04220 (WP_012521339.1, 339 aa)
  (1) (2R)-2,3-dihydroxy-3-methylbutanoate + NADP(+) = (2S)-2-acetolactate + NADPH + H(+). (2) (2R,3R)-2,3-dihydroxy-3-methylpentanoate + NADP(+) = (S)-2-ethyl-2-hydroxy-3-oxobutanoate + NADPH + H(+)
- IlvD, Dihydroxyacid dehydratase (COG0129; EC 4.2.1.9): PHZ_RS10865 (WP_012522531.1, 579 aa), PHZ_RS11385 (WP_012522627.1, 574 aa), PHZ_RS13680 (WP_012523013.1, 593 aa), PHZ_RS18020 (WP_012523799.1, 604 aa)
  (2R)-2,3-dihydroxy-3-methylbutanoate = 3-methyl-2-oxobutanoate + H2O
- LeuA, Isopropylmalate synthase (COG0119; EC 2.3.3.13): PHZ_RS02300 (WP_012520987.1, 309 aa), PHZ_RS12660 (WP_012522840.1, 527 aa)
  3-methyl-2-oxobutanoate + acetyl-CoA + H2O = (2S)-2-isopropylmalate + CoA + H(+)
- LeuC, 3-isopropylmalate dehydratase large subunit (COG0065; EC 4.2.1.33): PHZ_RS00580 (WP_012520669.1, 474 aa)
  (2R,3S)-3-isopropylmalate = (2S)-2-isopropylmalate
- LeuD, 3-isopropylmalate dehydratase small subunit (COG0066; EC 4.2.1.33): PHZ_RS00570 (WP_012520667.1, 203 aa)
  (2R,3S)-3-isopropylmalate = (2S)-2-isopropylmalate
- IlvE, Branched-chain amino acid aminotransferase (COG0115; EC 2.6.1.42): PHZ_RS09525 (WP_012522280.1, 287 aa), PHZ_RS11070 (WP_012522570.1, 365 aa), PHZ_RS13070 (WP_012522913.1, 357 aa), PHZ_RS13270 (WP_012522940.1, 595 aa)
  L-leucine + 2-oxoglutarate = 4-methyl-2-oxopentanoate + L-glutamate
- AspB, Alanine aminotransferase (COG0436; EC 2.6.1.2): PHZ_RS03980 (WP_012521293.1, 381 aa), PHZ_RS09080 (WP_012522197.1, 406 aa), PHZ_RS12680 (WP_012522843.1, 400 aa), PHZ_RS17380 (WP_012523681.1, 390 aa)
  L-alanine + 2-oxoglutarate = pyruvate + L-glutamate
Not found in this genome: TyrB (COG1448)

Pathway or system: Isoleucine, leucine, valine biosynthesis.
